Pathway: Two-component system - Neptunomonas concharum
KEGG pathway ncu02020
Organism: Neptunomonas concharum (Prokaryotes > Bacteria > other Gammaproteobacteria > Neptunomonas)
Projected from a reference pathway through KEGG orthologs, so not all of it need apply to this organism.
Class: Environmental Information Processing > Signal transduction

Two-component signal transduction systems enable bacteria to sense, respond, and adapt to changes in their environment or in their intracellular state. Each two-component system consists of a sensor protein-histidine kinase (HK) and a response regulator (RR). In the prototypical two-component pathway, the sensor HK phosphorylates its own conserved His residue in response to a signal(s) in the environment. Subsequently, the phosphoryl group of HK is transferred onto a specific Asp residue on the RR. The activated RR can then effect changes in cellular physiology, often by regulating gene expression. Two-component pathways thus often enable cells to sense and respond to stimuli by inducing changes in transcription.

Interactions and regulation (reference wiring, genes placed by orthology)
  Orthophosphate is linked to phoR (relation type not given).
  phoR activates phoB by phosphorylation.
  Nitrate/Nitrite is linked to F0U83_12870 [narX] (relation type not given).
  F0U83_12870 [narX] activates narL/F0U83_11175 [narL] by phosphorylation.
  narL/F0U83_11175 [narL] induces expression of F0U83_12855 [narG], narH, narJ and narI.
  Magnesium cation is linked to F0U83_01270 [phoQ] (relation type not given).
  F0U83_01270 [phoQ] activates F0U83_01265 [phoP] by phosphorylation.
  Polymyxin B is linked to F0U83_01270 [phoQ] (relation type not given).
  F0U83_08390 [rstB] activates F0U83_08395 [rstA] by phosphorylation.
  creC activates creB by phosphorylation.
  F0U83_01130 [cpxR] induces expression of F0U83_13440 [degP].
  csrA induces expression of F0U83_14705 [barA].
  F0U83_14705 [barA] activates F0U83_08230 [uvrY] by phosphorylation.
  Copper is linked to F0U83_08710 [cusS] (relation type not given).
  F0U83_08710 [cusS] activates F0U83_08715 [cusR] by phosphorylation.
  F0U83_08715 [cusR] induces expression of F0U83_07370 [cusC], F0U83_07375 [cusB] and F0U83_07380 [cusA].
  Nitrogen is linked to F0U83_14915 [glnL] (relation type not given).
  F0U83_14915 [glnL] activates F0U83_14910 [glnG] by phosphorylation.
  F0U83_14910 [glnG] induces expression of F0U83_14920 [glnA].
  Succinate/(S)-Malate/L-Aspartate is linked to F0U83_06100 [dctB]/F0U83_16215 [dctB] (relation type not given).
  F0U83_06100 [dctB]/F0U83_16215 [dctB] activates F0U83_05405 [dctD]/F0U83_06105 [dctD]/F0U83_16210 [dctD] by phosphorylation.
  F0U83_12420 [rpoN] induces expression of F0U83_04595 [pilA]/F0U83_04600 [pilA].
  Hydrogen is linked to the complex of F0U83_05750 [hupU] + F0U83_05755 [hupV] (relation type not given).
  The complex of F0U83_05750 [hupU] + F0U83_05755 [hupV] activates F0U83_05745 [hupT].
  F0U83_05745 [hupT] inhibits F0U83_10935 [hupR] by phosphorylation.
  F0U83_10935 [hupR] induces expression of F0U83_07090 [hyaA], F0U83_07095 [hyaB] and cybH.
  F0U83_11425 [glrK] activates the complex of F0U83_11435 [glrR] + F0U83_12420 [rpoN] by phosphorylation.
  The complex of F0U83_03355 [cheA] + F0U83_06230 [aer] group (F0U83_06230 [aer], F0U83_00750 [mcp], F0U83_01055 [mcp], F0U83_01545 [mcp], F0U83_01715 [mcp], F0U83_04060 [mcp], F0U83_05505 [mcp], F0U83_11515 [mcp], F0U83_14745 [mcp], F0U83_15890 [mcp], F0U83_16205 [mcp]) + F0U83_10105 [cheW] activates cheY/F0U83_11105 [cheY], F0U83_03360 [cheB] and F0U83_03105 [cheV] by phosphorylation.
  F0U83_03360 [cheB] inhibits F0U83_06230 [aer] group by demethylation.
  F0U83_03110 [cheR] activates F0U83_06230 [aer] group by methylation.
  Fe-enterobactin is linked to F0U83_08160 [pfeS] (relation type not given).
  F0U83_08160 [pfeS] activates F0U83_08155 [pfeR] by phosphorylation.
  AI-2 is linked to F0U83_11630 [luxP] (relation type not given).
  Oxygen is linked to F0U83_08590 [fixL] (relation type not given).
  F0U83_08590 [fixL] activates F0U83_08595 [fixJ] by phosphorylation.
  F0U83_03195 [flrA] induces expression of F0U83_03200 [flrB].
  F0U83_03200 [flrB] activates F0U83_03205 [flrC] by phosphorylation.
  F0U83_12420 [rpoN] induces expression of F0U83_03200 [flrB].
  F0U83_02695 [regB] activates F0U83_02690 [regA] by phosphorylation.
  F0U83_02690 [regA] induces expression of F0U83_00145 [CYC], petA, F0U83_04420 [CYTB], F0U83_04425 [CYC1], ccoN, ccoO, F0U83_10765 [ccoQ], ccoP, F0U83_06335 [cydA], cydB and cydX.
  flgM inhibits F0U83_03340 [fliA].

Genes
  phoR (F0U83_16650): phosphate regulon sensor histidine kinase PhoR [K07636; EC 2.7.13.3]
  phoB (F0U83_16645): phosphate regulon transcriptional regulatory protein PhoB [K07657]
  F0U83_07435: twin-arginine translocation signal domain-containing protein [K01113; EC 3.1.3.1]
  pstS (F0U83_16600): phosphate ABC transporter substrate-binding protein PstS family protein [K02040]
  F0U83_01270: two-component sensor histidine kinase [K07637; EC 2.7.13.3]
  F0U83_01265: response regulator transcription factor [K07660]
  F0U83_01130: response regulator transcription factor [K07662]
  F0U83_08390: HAMP domain-containing protein [K07639; EC 2.7.13.3]
  F0U83_08395: response regulator [K07661]
  F0U83_13440: DegQ family serine endoprotease [K04771; EC 3.4.21.107]
  creC (F0U83_10455): two-component system sensor histidine kinase CreC [K07641; EC 2.7.13.3]
  creB (F0U83_10450): two-component system response regulator CreB [K07663]
  F0U83_08710: heavy metal sensor histidine kinase [K07644; EC 2.7.13.3]
  F0U83_08715: response regulator [K07665]
  F0U83_07370: TolC family protein [K07796]
  F0U83_07375: efflux RND transporter periplasmic adaptor subunit [K07798]
  F0U83_07380: efflux RND transporter permease subunit [K07787]
  uraH (F0U83_10605): hydroxyisourate hydrolase [K07127; EC 3.5.2.17]
  msrP (F0U83_15340): protein-methionine-sulfoxide reductase catalytic subunit MsrP [K07147; EC 1.8.-.-]
  F0U83_15335: sulfoxide reductase heme-binding subunit YedZ [K17247]
  F0U83_03175: flagellin [K02406]
  F0U83_03340: RNA polymerase sigma factor FliA [K02405]
  pomA (F0U83_01955): flagellar motor protein PomA [K02556]
  F0U83_12975: motility protein A [K02556]
  F0U83_06015: response regulator [K07772]
  F0U83_15940: tripartite tricarboxylate transporter permease [K07793]
  F0U83_15945: tripartite tricarboxylate transporter TctB family protein [K07794]
  F0U83_15950: tripartite tricarboxylate transporter substrate binding protein [K07795]
  dnaA (F0U83_00005): chromosomal replication initiator protein DnaA [K02313]
  F0U83_08160: HAMP domain-containing protein [K19609; EC 2.7.13.3]
  F0U83_08155: response regulator transcription factor [K19610]
  F0U83_12870: HAMP domain-containing protein [K07673; EC 2.7.13.3]
  F0U83_11175: response regulator transcription factor [K07684]
  narL (F0U83_12875): two-component system response regulator NarL [K07684]
  F0U83_12855: nitrate reductase subunit alpha [K00370; EC 1.7.5.1, 1.7.99.-]
  narH (F0U83_12850): nitrate reductase subunit beta [K00371; EC 1.7.5.1, 1.7.99.-]
  narI (F0U83_12840): respiratory nitrate reductase subunit gamma [K00374; EC 1.7.5.1, 1.7.99.-]
  narJ (F0U83_12845): nitrate reductase molybdenum cofactor assembly chaperone [K00373]
  F0U83_14705: response regulator [K07678; EC 2.7.13.3]
  F0U83_08230: response regulator transcription factor [K07689]
  csrA (F0U83_02935): carbon storage regulator CsrA [K03563]
  csrA (F0U83_05780): carbon storage regulator CsrA [K03563]
  F0U83_02750: [protein-PII] uridylyltransferase [K00990; EC 2.7.7.59]
  F0U83_14915: nitrogen regulation protein NR(II) [K07708; EC 2.7.13.3]
  F0U83_14910: nitrogen regulation protein NR(I) [K07712]
  F0U83_14920: glutamate--ammonia ligase [K01915; EC 6.3.1.2]
  F0U83_15160: sigma-54-dependent Fis family transcriptional regulator [K07713]
  F0U83_05085: acetyl-CoA C-acyltransferase family protein [K00626; EC 2.3.1.9]
  F0U83_06955: acetyl-CoA C-acyltransferase [K00626; EC 2.3.1.9]
  F0U83_14400: acetyl-CoA C-acyltransferase [K00626; EC 2.3.1.9]
  F0U83_15185: acetyl-CoA C-acetyltransferase [K00626; EC 2.3.1.9]
  F0U83_06100: PAS domain S-box protein [K10125; EC 2.7.13.3]
  F0U83_16215: PAS domain S-box protein [K10125; EC 2.7.13.3]
  F0U83_05405: sigma-54-dependent Fis family transcriptional regulator [K10126]
  F0U83_06105: sigma-54-dependent Fis family transcriptional regulator [K10126]
  F0U83_16210: sigma-54-dependent Fis family transcriptional regulator [K10126]
  F0U83_12420: RNA polymerase factor sigma-54 [K03092]
  F0U83_04595: pilin [K02650]
  F0U83_04600: pilin [K02650]
  F0U83_11425: HAMP domain-containing histidine kinase [K07711; EC 2.7.13.3]
  F0U83_11435: response regulator [K07715]
  F0U83_05750: HupU protein [K23548; EC 1.12.99.6]
  F0U83_05755: nickel-dependent hydrogenase large subunit [K23549; EC 1.12.99.6]
  F0U83_05745: PAS domain-containing protein [K19661; EC 2.7.13.3]
  F0U83_10935: sigma-54-dependent Fis family transcriptional regulator [K19641]
  F0U83_07090: hydrogenase small subunit [K06282; EC 1.12.99.6]
  F0U83_07095: nickel-dependent hydrogenase large subunit [K06281; EC 1.12.99.6]
  cybH (F0U83_07100): Ni/Fe-hydrogenase, b-type cytochrome subunit [K03620]
  F0U83_03110: protein-glutamate O-methyltransferase CheR [K00575; EC 2.1.1.80]
  F0U83_00750: HAMP domain-containing protein [K03406]
  F0U83_01055: methyl-accepting chemotaxis protein [K03406]
  F0U83_01545: HAMP domain-containing protein [K03406]
  F0U83_01715: methyl-accepting chemotaxis protein [K03406]
  F0U83_04060: PAS domain S-box protein [K03406]
  F0U83_05505: methyl-accepting chemotaxis protein [K03406]
  F0U83_11515: HAMP domain-containing protein [K03406]
  F0U83_14745: PAS domain-containing protein [K03406]
  F0U83_15890: methyl-accepting chemotaxis protein [K03406]
  F0U83_16205: methyl-accepting chemotaxis protein [K03406]
  F0U83_06230: methyl-accepting chemotaxis protein [K03776]
  F0U83_10105: chemotaxis protein CheW [K03408]
  F0U83_03355: chemotaxis protein CheA [K03407; EC 2.7.13.3]
  cheY (F0U83_03345): chemotaxis protein CheY [K03413]
  F0U83_11105: response regulator [K03413]
  F0U83_03360: chemotaxis response regulator protein-glutamate methylesterase [K03412; EC 3.1.1.61, 3.5.1.44]
  F0U83_03105: chemotaxis protein CheV [K03415]
  F0U83_11630: substrate-binding domain-containing protein [K10910]
  F0U83_00960: TRAP transporter substrate-binding protein [K11688]
  F0U83_04240: TRAP transporter substrate-binding protein [K11688]
  F0U83_05400: TRAP transporter substrate-binding protein [K11688]
  F0U83_05415: TRAP transporter substrate-binding protein [K11688]
  F0U83_08005: C4-dicarboxylate ABC transporter substrate-binding protein [K11688]
  F0U83_09250: TRAP transporter substrate-binding protein [K11688]
  F0U83_12585: C4-dicarboxylate ABC transporter [K11688]
  F0U83_16200: TRAP transporter substrate-binding protein [K11688]
  F0U83_16705: TRAP transporter substrate-binding protein [K11688]
  F0U83_04235: TRAP transporter small permease subunit [K11689]
  F0U83_05395: TRAP transporter small permease [K11689]
  F0U83_08000: TRAP transporter small permease [K11689]
  F0U83_09245: TRAP transporter small permease [K11689]
  F0U83_12575: TRAP transporter small permease subunit [K11689]
  F0U83_16195: TRAP transporter small permease [K11689]
  F0U83_16695: TRAP transporter small permease subunit [K11689]
  F0U83_04230: TRAP transporter large permease subunit [K11690]
  F0U83_05390: TRAP transporter large permease subunit [K11690]
  F0U83_07995: TRAP transporter large permease [K11690]
  F0U83_09240: TRAP transporter large permease [K11690]
  F0U83_12580: TRAP transporter large permease [K11690]
  F0U83_16190: TRAP transporter large permease [K11690]
  F0U83_16700: TRAP transporter large permease subunit [K11690]
  F0U83_08590: PAS domain S-box protein [K14986; EC 2.7.13.3]
  F0U83_08595: response regulator transcription factor [K14987]
  F0U83_03195: sigma-54-dependent Fis family transcriptional regulator [K10941]
  F0U83_03200: PAS domain-containing protein [K10942; EC 2.7.13.3]
  F0U83_03205: sigma-54-dependent Fis family transcriptional regulator [K10943]
  F0U83_02695: HAMP domain-containing histidine kinase [K15011; EC 2.7.13.3]
  F0U83_02690: response regulator transcription factor [K15012]
  petA (F0U83_04415): ubiquinol-cytochrome c reductase iron-sulfur subunit [K00411; EC 7.1.1.8]
  F0U83_04420: cytochrome bc complex cytochrome b subunit [K00412]
  F0U83_04425: cytochrome c1 [K00413]
  F0U83_00145: c-type cytochrome [K08738]
  ccoN (F0U83_10755): cytochrome-c oxidase, cbb3-type subunit I [K00404; EC 7.1.1.9]
  ccoO (F0U83_10760): cytochrome-c oxidase, cbb3-type subunit II [K00405]
  F0U83_10765: cbb3-type cytochrome c oxidase subunit 3 [K00407]
  ccoP (F0U83_10770): cytochrome-c oxidase, cbb3-type subunit III [K00406]
  F0U83_06335: cytochrome bd-I ubiquinol oxidase subunit CydA [K00425; EC 7.1.1.7]
  cydB (F0U83_06330): cytochrome d ubiquinol oxidase subunit II [K00426; EC 7.1.1.7]
  cydX (F0U83_06325): cytochrome bd-I oxidase subunit CydX [K00424; EC 7.1.1.7]
  F0U83_11215: TolC family outer membrane protein [K12340]
  F0U83_06670: low molecular weight phosphotyrosine protein phosphatase [K25307; EC 3.1.3.48]
  F0U83_00390: PAS domain-containing protein [K20975; EC 2.7.13.3]
  flgM (F0U83_03095): flagellar biosynthesis anti-sigma factor FlgM [K02398]

Compounds on the reference map, across all species
Oxygen; Orthophosphate; L-Glutamate; D-Glucose; Manganese; Oxaloacetate; Zinc cation; Succinate; L-Aspartate; L-Glutamine; Copper; Nitrite; D-Glucose 6-phosphate; Fumarate; (S)-Malate; Citrate; Acetoacetate; CO; Potassium cation; Nitrate; Hydrogen; Nickel; Magnesium cation; Ubiquinone; Nitric oxide; L-Noradrenaline; Nitrogen; L-Adrenaline; Menaquinone; L-Fucose; Trimethylamine N-oxide; Bacitracin; Tetrathionate; (3R)-3-Hydroxydodecanoyl-[acyl-carrier protein]; 2-Demethylmenaquinone; Fe-enterobactin; Vancomycin; Lead; Polymyxin B; N-(3-(S)-Hydroxybutyryl)homoserine lactone; 3-Hydroxy-palmitic acid methyl ester; Ramoplanin A2; Colistin sulfate; Fe3+; AI-2; 3',5'-Cyclic diGMP; CAI-1; 12-Methyltetradecanoic acid; cis-11-Methyl-2-dodecenoic acid; AIP-1; CSP; AIP-2; AIP-3; AIP-4; AgrD1 peptide

Related pathways
  Oxidative phosphorylation; Peptidoglycan biosynthesis; Nitrogen metabolism; Bacterial chemotaxis; Flagellar assembly; Bacterial secretion system
